L-proline biosynthesis in Lobosporangium transversale

Class: Amino-acid biosynthesis. Proteins placed by automatic annotation (unreviewed entries).

Sub-pathway: L-glutamate 5-semialdehyde from L-glutamate
Step 2 of 2: glutamate-5-semialdehyde dehydrogenase (EC 1.2.1.41). Genes: BCR41DRAFT_424722 (A0A1Y2GDF7)
  L-glutamate 5-semialdehyde + phosphate + NADP(+) = L-glutamyl 5-phosphate + NADPH + H(+) [RHEA:19541]

Sub-pathway: L-glutamate 5-semialdehyde from L-ornithine
Step 1 of 1: ornithine aminotransferase (EC 2.6.1.13). Genes: BCR41DRAFT_379216 (A0A1Y2GBI4)
  a 2-oxocarboxylate + L-ornithine = L-glutamate 5-semialdehyde + an L-alpha-amino acid [RHEA:13877]

Sub-pathway: L-proline from L-glutamate 5-semialdehyde
Step 1 of 1: pyrroline-5-carboxylate reductase (EC 1.5.1.2). Genes: BCR41DRAFT_330280 (A0A1Y2H2J5)
  L-proline + NADP(+) = (S)-1-pyrroline-5-carboxylate + NADPH + 2 H(+) [RHEA:14109]
